Vitamin B2 metabolism in Cryptobacterium curtum DSM 15641
Subsystem of AGORA2 Cryptobacterium curtum DSM 15641, a genome-scale metabolic model of Cryptobacterium curtum DSM 15641, version 2.01. It holds 4 reactions and 3 genes.

1. Ferroxidase (FERO), EC 1.16.3.1
   4 Fe2+ + 4 H+ + O2 -> 4 Fe3+ + 2 H2O  (cytosol)
   Genes: g.1643.peg.1174

2. GTP diphosphokinase (GTPDPK), EC 2.7.6.5
   ATP + GTP -> AMP + Guanosine 3-diphosphate 5-triphosphate + H+  (cytosol)
   Genes: g.1643.peg.342

3. Riboflavin Kinase (RBFK), EC 2.7.1.26
   ATP + Riboflavin -> ADP + FMN + H+  (cytosol)
   Genes: 469378.5.763_19_17.peg

4. FMN Adenylyltransferase (FMNAT), EC 2.7.7.2
   ATP + FMN + H+ -> FAD + Diphosphate  (cytosol)
   Genes: 469378.5.763_19_17.peg

Genes: g.1643.peg.1174, 469378.5.763_19_17.peg, g.1643.peg.342